# Cyanoamino acid metabolism - Aeropyrum pernix
KEGG pathway ape00460
Organism: Aeropyrum pernix (Prokaryotes > Archaea > Thermoproteota > Aeropyrum)
The steps and any description are KEGG's general ones. This genome's genes are matched to them by orthology.
Class: Metabolism > Metabolism of other amino acids

Reactions:
Formamide => Ammonia. Formamide + H2O <=> Formate + Ammonia (R00524, EC 3.5.1.49). Catalysed by formamidase: APE_0528.
3-Cyano-L-alanine => gamma-Glutamyl-beta-cyanoalanine. 3-Cyano-L-alanine + L-Glutamate <=> gamma-Glutamyl-beta-cyanoalanine + H2O (R03970, EC 2.3.2.2). Catalysed by gamma-glutamyltranspeptidase / glutathione hydrolase: ggt (APE_0137).
3-Aminopropiononitrile => gamma-Glutamyl-beta-aminopropiononitrile. 3-Aminopropiononitrile + L-Glutamate <=> gamma-Glutamyl-beta-aminopropiononitrile + H2O (R03971, EC 2.3.2.2). Catalysed by gamma-glutamyltranspeptidase / glutathione hydrolase: ggt.
Glycine <=> L-Serine. 5,10-Methylenetetrahydrofolate + Glycine + H2O <=> Tetrahydrofolate + L-Serine (R00945, EC 2.1.2.1). Catalysed by glycine hydroxymethyltransferase: glyA (APE_1962.1).
